Organism: Oryza sativa ssp. indica
Source: MapMan bin assignment (PLAZA 5.0)

Component (2):
OsR498G0100847500.01, OsR498G0509784900.01

Component YIP4 (2):
OsR498G0102405100.01, OsR498G0510918800.01

Component YIP5 (1):
OsR498G0101520600.01

MapMan bin: Vesicle trafficking > exocytic trafficking > secretory vesicle trafficking > ECHIDNA-YIP trafficking complex
Identifier: 22.5.3.2
Parent bin: Vesicle trafficking > exocytic trafficking > secretory vesicle trafficking
Child terms with annotated genes: Vesicle trafficking > exocytic trafficking > secretory vesicle trafficking > ECHIDNA-YIP trafficking complex > component ECHIDNA (2); Vesicle trafficking > exocytic trafficking > secretory vesicle trafficking > ECHIDNA-YIP trafficking complex > component YIP4 (2); Vesicle trafficking > exocytic trafficking > secretory vesicle trafficking > ECHIDNA-YIP trafficking complex > component YIP5 (1)
